Tetrahydrofolate biosynthesis in Frigidibacter mobilis

Class: Cofactor biosynthesis. Proteins placed by automatic annotation (unreviewed entries).

Sub-pathway: 7,8-dihydrofolate from 2-amino-4-hydroxy-6-hydroxymethyl-7,8-dihydropteridine diphosphate and 4-aminobenzoate
Step 1 of 2: dihydropteroate synthase (EC 2.5.1.15). Genes: AKL17_2702 (A0A159Z459)
  (7,8-dihydropterin-6-yl)methyl diphosphate + 4-aminobenzoate = 7,8-dihydropteroate + diphosphate [RHEA:19949]
Step 2 of 2: tetrahydrofolate synthase (EC 6.3.2.17). Genes: AKL17_4705 (A0A159Z8P5)
  (6S)-5,6,7,8-tetrahydrofolyl-(gamma-L-Glu)(n) + L-glutamate + ATP = (6S)-5,6,7,8-tetrahydrofolyl-(gamma-L-Glu)(n+1) + ADP + phosphate + H(+) [RHEA:10580]

Not placed at a step:
Other members. Genes: AKL17_0372 (A0A159Z119)
